Organism: Bradyrhizobium rifense. Proteins placed by automatic annotation (unreviewed entries).

Member: acyl phosphate:glycerol-3-phosphate acyltransferase (EC 2.3.1.275). Genes: plsY (FXB40_19895, A0A5D3KCJ3), plsY (FXB40_31490, A0A5D3KCW9)
  an acyl phosphate + sn-glycerol 3-phosphate = a 1-acyl-sn-glycero-3-phosphate + phosphate [RHEA:34075]
Member: phosphate acyltransferase (EC 2.3.1.274). Genes: plsX (FXB40_19505, A0A5D3KBV9)
  a fatty acyl-[ACP] + phosphate = an acyl phosphate + holo-[ACP] [RHEA:42292]

Pathway: phospholipid metabolism (lipid metabolism) in Bradyrhizobium rifense.
